MapMan bin: Photosynthesis > photophosphorylation > photosystem II > PS-II complex > oxygen-evolving center (OEC) extrinsic components > component *(OEC33/PsbO)
Species: Solanum tuberosum
Database: MapMan bin assignment (Mercator4 v7, UniTato)
Identifier: 1.1.1.2.2.1
Parent bin: Photosynthesis > photophosphorylation > photosystem II > PS-II complex > oxygen-evolving center (OEC) extrinsic components

Genes assigned to this bin (2):
- Soltu.DM.02G029790
- Soltu.DM.02G008740
